Citric acid cycle in Collinsella aerofaciens ERR1022282
Subsystem of AGORA2 Collinsella aerofaciens ERR1022282, a genome-scale metabolic model of Collinsella aerofaciens ERR1022282, version 2.01. It holds 6 reactions and 3 genes.

reaction | equation | compartment | EC | gene rule | PMID
FRD2: fumarate reductase | Fumarate + Menaquinol 8 => Menaquinone 8 + Succinate | cytosol | 1.3.99.1 | - | -
FRD3: fumarate reductase | 2-Demethylmenaquinol 8 + Fumarate => 2-Demethylmenaquinone 8 + Succinate | cytosol | 1.3.99.1 | - | -
FRD7: fumarate reductase | Fumarate + Ubiquinol-8 => Ubiquinone-8 + Succinate | cytosol | 1.3.99.1 | - | -
ICDHx: isocitrate dehydrogenase NAD | Isocitrate + NAD+ <=> 2-Oxoglutarate + CO2 + NADH | cytosol | 1.1.1.41 | ERR1022282.contigs.RAST.CDS.1349 | -
OAASr: Oxaloacetate synthase, reversible | Citrate + CoA + H+ <=> Acetyl-CoA + H2O + Oxaloacetate | cytosol | 2.3.3.1, 2.3.3.3, 4.1.3.7 | ERR1022282.contigs.RAST.CDS.57 | -
PPCK: phosphoenolpyruvate carboxykinase | ATP + Oxaloacetate => ADP + CO2 + Phosphoenolpyruvate | cytosol | 4.1.1.49 | ERR1022282.contigs.RAST.CDS.1206 | -

Genes: ERR1022282.contigs.RAST.CDS.1349, ERR1022282.contigs.RAST.CDS.57, ERR1022282.contigs.RAST.CDS.1206